Organism: Streptomyces actuosus. Proteins placed by automatic annotation (unreviewed entries).

Member: UDP-N-acetylglucosamine diphosphorylase (EC 2.7.7.23); glucosamine-1-phosphate N-acetyltransferase (EC 2.3.1.157). Genes: glmU (DMT42_16475, A0A2U9P2K0)
  N-acetyl-alpha-D-glucosamine 1-phosphate + UTP + H(+) = UDP-N-acetyl-alpha-D-glucosamine + diphosphate [RHEA:13509]
  alpha-D-glucosamine 1-phosphate + acetyl-CoA = N-acetyl-alpha-D-glucosamine 1-phosphate + CoA + H(+) [RHEA:13725]

Pathway: LPS lipid A biosynthesis (bacterial outer membrane biogenesis) in Streptomyces actuosus.
